EMBL GEMs Vibrio ostreicida UCD KL16: Carbohydrates and related molecules
Organism: Vibrio ostreicida UCD KL16
4 reactions and 2 genes.
The model file names no subsystems; reactions are grouped by the subsystem or pathway that their identifiers have in BiGG, VMH, KEGG or MetaCyc, so a group may be only a fragment of its pathway.

- H2O + Nicotinamide adenine dinucleotide + Propanal => 2 H+ + Nicotinamide adenine dinucleotide - reduced + Propionate (n-C3:0) in the cytosol. Aldehyde dehydrogenase  propanal  NAD, encoded by WP_076585742.1.
- H2O + Nicotinamide adenine dinucleotide + Aminoacetaldehyde => Glycine + H+ + Nicotinamide adenine dinucleotide - reduced in the cytosol. Aldehyde dehydrogenase  aminoacetaldehyde  NAD, encoded by WP_076585742.1.
- 2 Glyoxylate + H+ => CO2 + 2 Hydroxy 3 oxopropanoate in the cytosol. Glyoxalate carboligase (EC 4.1.1.47), no gene assigned.
- (R)-Glycerate + Nicotinamide adenine dinucleotide <=> H+ + Nicotinamide adenine dinucleotide - reduced + 2 Hydroxy 3 oxopropanoate in the cytosol. 2 hydroxy 3 oxopropionate reductase  NAD (EC 1.1.1, 1.1.1.60), encoded by WP_076585271.1.